Protein modification > tyrosine sulfation
Vaccinium macrocarpon, MapMan bin assignment (PLAZA 5.0)

Identifier: 18.6
Parent bin: Protein modification
Child terms with annotated genes: Protein modification > tyrosine sulfation > tyrosyl protein sulfotransferase (1)

Protein modification > tyrosine sulfation > tyrosyl protein sulfotransferase (1):
vmacro03204
